Carbohydrate-active enzymes of one genome, by CAZy family (locus or protein name [GenBank protein]).
Glycoside Hydrolases (GH) in 24 proteins; GlycosylTransferases (GT) in 35 proteins; Polysaccharide Lyases (PL) in 2 proteins; Carbohydrate-Binding Modules (CBM) in 2 proteins

GH3 (2): A9D12_00145 [ANK13954.1]; A9D12_08675 [ANK13009.1]
GH13 (3): A9D12_01450 [ANK13997.1]; A9D12_01460 [ANK13998.1]; A9D12_01465 [ANK11829.1]
GH16 (1): A9D12_07935 [ANK12887.1]
GH23 (4): A9D12_05945 [ANK14134.1]; A9D12_01185 [ANK11782.1]; A9D12_12895 [ANK13692.1]; A9D12_13585 [ANK14375.1]
GH24 (1): A9D12_08730 [ANK13019.1]
GH25 (1): A9D12_02635 [ANK12010.1]
GH31 (1): A9D12_08325 [ANK12948.1]
GH36 (1): A9D12_07270 [ANK12777.1]
GH42 (1): A9D12_07265 [ANK12776.1]
GH68 (1): A9D12_08370 [ANK12956.1]
GH77 (1): A9D12_07135 [ANK14176.1]
GH78 (1): A9D12_14135 [ANK13911.1]
GH97 (1): A9D12_01445 [ANK13996.1]
GH102 (1): A9D12_02375 [ANK11968.1]
GH103 (1): A9D12_12285 [ANK13587.1]
GH171 (1): A9D12_12065 [ANK13550.1]
GT1 (2): A9D12_02775 (fragment) [ANK12032.1]; A9D12_02770 (fragment) [ANK12031.1]
GT2 (8): A9D12_07235 [ANK12770.1]; A9D12_07520 [ANK14184.1]; A9D12_02810 [ANK12037.1]; A9D12_04035 [ANK12248.1]; A9D12_11355 [ANK13434.1]; A9D12_02805 [ANK12036.1]; A9D12_13965 [ANK13881.1]; A9D12_10125 [ANK14277.1]
GT4 (14): A9D12_02830 [ANK12041.1]; A9D12_12785 [ANK14353.1]; A9D12_10385 [ANK13279.1]; A9D12_09110 [ANK13080.1]; A9D12_00035 (fragment) [ANK11599.1]; A9D12_10105 [ANK13235.1]; A9D12_05320 [ANK12463.1]; A9D12_04325 [ANK14082.1]; A9D12_09915 [ANK14266.1]; A9D12_11295 [ANK13426.1]; A9D12_00015 (fragment) [ANK11596.1]; A9D12_11245 [ANK13419.1]; A9D12_11275 [ANK13423.1]; A9D12_11320 [ANK13430.1]
GT5 (1): A9D12_07155 [ANK12758.1]
GT28 (1): A9D12_08905 [ANK13049.1]
GT35 (1): A9D12_07140 [ANK12755.1]
GT39 (1): A9D12_13960 [ANK13880.1]
GT51 (4): A9D12_06295 [ANK12621.1]; A9D12_12730 [ANK13665.1]; A9D12_01840 [ANK11892.1]; A9D12_09720 [ANK13176.1]
GT119 (2): A9D12_11895 [ANK13518.1]; A9D12_08900 [ANK13048.1]
GT121 (1): A9D12_05330 [ANK12465.1]
PL1 (2): A9D12_11280 [ANK13424.1]; A9D12_11230 [ANK13416.1]
CBM48+GH13 (2): A9D12_07165 [ANK12760.1]; A9D12_07145 [ANK12756.1]

This is Erythrobacter neustonensis DSM 9434.